Organism: Carpinus fangiana
Source: MapMan bin assignment (PLAZA 5.0)

Genes assigned to this bin (2):
- Cfa000816
- Cfa026277

MapMan bin: RNA processing > pre-mRNA splicing > U2-type-intron-specific major spliceosome > U4/U6 small nuclear ribonucleoprotein particle (snRNP) > protein factor (NHP2L1/SNU13)
Identifier: 16.2.1.3.4
Parent bin: RNA processing > pre-mRNA splicing > U2-type-intron-specific major spliceosome > U4/U6 small nuclear ribonucleoprotein particle (snRNP)
